Alpha-ribazole biosynthesis in Zhongshania antarctica

Class: Nucleoside biosynthesis. Proteins placed by automatic annotation (unreviewed entries).

Sub-pathway: alpha-ribazole from 5,6-dimethylbenzimidazole
Step 1 of 2: nicotinate-nucleotide--dimethylbenzimidazole phosphoribosyltransferase (EC 2.4.2.21). Genes: cobT (HNQ57_002361, A0A840R6Q5)
  5,6-dimethylbenzimidazole + nicotinate beta-D-ribonucleotide = alpha-ribazole 5'-phosphate + nicotinate + H(+) [RHEA:11196]
